Pentose phosphate pathway in Ornithinimicrobium pekingense DSM 21552
Subsystem of EMBL GEMs Ornithinimicrobium pekingense DSM 21552, a genome-scale metabolic model of Ornithinimicrobium pekingense DSM 21552. It holds 9 reactions and 10 genes.
The model file names no subsystems; reactions are grouped by the subsystem or pathway that their identifiers have in BiGG, VMH, KEGG or MetaCyc, so a group may be only a fragment of its pathway.

1. Beta-D-Glucose-6-phosphate NADP+ 1-oxoreductase, EC 1.1.1.49
   NADP+ + Beta D glucose 6 phosphate -> 6-phospho-D-glucono-1,5-lactone + H+ + NADPH  (cytosol)
   Genes: WP_022922662.1

2. Glucose 6-phosphate dehydrogenase, EC 1.1.1.49
   D-Glucose 6-phosphate + NADP+ <-> 6-phospho-D-glucono-1,5-lactone + H+ + NADPH  (cytosol)
   Genes: WP_022921828.1 or WP_022922662.1

3. 6-phosphogluconolactonase, EC 3.1.1.31
   6-phospho-D-glucono-1,5-lactone + H2O -> 6-Phospho-D-gluconate + H+  (cytosol)
   Genes: WP_022922664.1

4. Phosphogluconate dehydrogenase, EC 1.1.1.44
   6-Phospho-D-gluconate + NADP+ -> CO2 + NADPH + D-Ribulose 5-phosphate  (cytosol)
   Genes: WP_022920046.1 or WP_022920669.1

5. Ribulose 5-phosphate 3-epimerase, EC 5.1.3.1
   D-Ribulose 5-phosphate <-> D-Xylulose 5-phosphate  (cytosol)
   Genes: WP_022921873.1

6. Transketolase, EC 2.2.1.1
   Alpha-D-Ribose 5-phosphate + D-Xylulose 5-phosphate <-> Glyceraldehyde 3-phosphate + Sedoheptulose 7-phosphate  (cytosol)
   Genes: WP_022921825.1

7. Transaldolase, EC 2.2.1.2
   Glyceraldehyde 3-phosphate + Sedoheptulose 7-phosphate <-> D-Erythrose 4-phosphate + D-Fructose 6-phosphate  (cytosol)
   Genes: WP_022921826.1

8. Transketolase, EC 2.2.1.1
   D-Erythrose 4-phosphate + D-Xylulose 5-phosphate <-> D-Fructose 6-phosphate + Glyceraldehyde 3-phosphate  (cytosol)
   Genes: WP_022921825.1

9. Ribose-5-phosphate isomerase, EC 5.3.1.6
   Alpha-D-Ribose 5-phosphate <-> D-Ribulose 5-phosphate  (cytosol)
   Genes: WP_022920246.1 or WP_022923040.1

Genes: WP_022922662.1, WP_022921828.1, WP_022920046.1, WP_022920669.1, WP_022922664.1, WP_022921873.1, WP_022920246.1, WP_022923040.1, WP_022921826.1, WP_022921825.1